One subsystem of 74940 (GEMsforTrophicLevels), a genome-scale metabolic model of Oncorhynchus tshawytscha: 34 reactions and 16 genes.

- H+ + NADPH + O2 + vitamin D3 => calcidiol + H2O + NADP+ in the mitochondria. HMR_2117 (EC 1.14.13.-), encoded by LOC112235263 or LOC112225125. PMID 7937829.
- 23s,25-dihydroxyvitamin D3 + H2O + NADP+ <=> calcidiol + H+ + NADPH + O2 in the mitochondria. HMR_2130 (EC 1.14.13.-), encoded by coq6 or ENSOTSG00005004474 or LOC112231806 or ENSOTSG00005019278 or ENSOTSG00005041580. PMID 11012668.
- calcidiol + H+ + NADPH + O2 => (24R)-24,25-dihydroxycalciol + H2O + NADP+ in the mitochondria. HMR_2138 (EC 1.14.13.126), encoded by cyp24a1 or LOC112267058. PMID 12466393, 12485911.
- (24R)-24,25-dihydroxycalciol + H+ + NADH + O2 => calcitetrol + H2O + NAD+ in the mitochondria. HMR_2140 (EC 1.14.13.126), encoded by cyp24a1 or LOC112267058.
- calcitetrol + H+ + NADPH + O2 => 24-oxo-1alpha,25-dihydroxyvitamin D3 + 2 H2O + NADP+ in the mitochondria. HMR_2143 (EC 1.14.13.-), encoded by coq6 or ENSOTSG00005004474 or LOC112231806 or ENSOTSG00005019278 or ENSOTSG00005041580.
- 24-oxo-1alpha,25-dihydroxyvitamin D3 + H+ + NADPH + O2 => 24-oxo-1alpha,23,25-trihydroxyvitamin D3 + H2O + NADP+ in the mitochondria. HMR_2145 (EC 1.14.13.-), encoded by coq6 or ENSOTSG00005004474 or LOC112231806 or ENSOTSG00005019278 or ENSOTSG00005041580. PMID 11012668.
- (24R)-24,25-dihydroxycalciol + H+ + NADPH + O2 => calcitetrol + H2O + NADP+ in the mitochondria. HMR_8006, no gene assigned.
- (24R)-24,25-dihydroxycalciol + H+ + NADH + O2 => 23S,25,26-trihydroxyvitamin D3 + H2O + NAD+ in the mitochondria. RE1309 (EC 3.4.24.16), encoded by cyp24a1 or LOC112267058. PMID 11012668.
- 23S,25,26-trihydroxyvitamin D3 + O2 => 25-hydroxyvitamin D3-26,23-lactol + H2O2 in the mitochondria. HMR_2134 (EC 1.14.13.-), encoded by coq6 or ENSOTSG00005004474 or LOC112231806 or ENSOTSG00005019278 or ENSOTSG00005041580. PMID 11012668.
- 25-hydroxyvitamin D3-26,23-lactol + O2 => 25-hydroxyvitamin D3-26,23-lactone + H2O2 in the mitochondria. HMR_2136 (EC 1.14.13.-), encoded by coq6 or ENSOTSG00005004474 or LOC112231806 or ENSOTSG00005019278 or ENSOTSG00005041580. PMID 11012668.
- calcidiol + H+ + NADPH + O2 => calcitriol + H2O + NADP+ in the mitochondria. HMR_8008, encoded by (LOC112236324 or lrp2a) and (LOC112262073 or LOC112254699) and cubn.
- 23s,25-dihydroxyvitamin D3 + H+ + NADH + O2 => 23S,25,26-trihydroxyvitamin D3 + H2O + NAD+ in the mitochondria. HMR_2132 (EC 1.14.13.-), encoded by coq6 or ENSOTSG00005004474 or LOC112231806 or ENSOTSG00005019278 or ENSOTSG00005041580. PMID 11012668.
- H+ + NADPH + O2 + vitamin D2 => 25-hydroxyvitamin D2 + H2O + NADP+ in the mitochondria. HMR_7996 (EC 1.14.13.15), encoded by LOC112235263 or LOC112225125.
- 25-hydroxyvitamin D2 + H+ + NADPH + O2 => 24R,25-dihyoxyvitamin D2 + H2O + NADP+ in the mitochondria. HMR_7999 (EC 1.14.13.126), encoded by cyp24a1 or LOC112267058.
- 24R,25-dihyoxyvitamin D2 + H+ + NADPH + O2 => 1-alpha,24R,25-trihydroxyvitamin D2 + H2O + NADP+ in the mitochondria. HMR_8003, no gene assigned.
- 25-hydroxyvitamin D2 + H+ + NADPH + O2 => 1-alpha,25-dihydroxyvitamin D2 + H2O + NADP+ in the mitochondria. HMR_8004, encoded by (LOC112236324 or lrp2a) and (LOC112262073 or LOC112254699) and cubn.
- 1-alpha,25-dihydroxyvitamin D2 + H+ + NADPH + O2 => 1-alpha,24R,25-trihydroxyvitamin D2 + H2O + NADP+ in the mitochondria. HMR_8005, no gene assigned.
- lumisterol 3 <=> previtamin D3 in the cytosol. HMR_8012, no gene assigned.
- previtamin D3 <=> provitamin D3 in the cytosol. HMR_8011, no gene assigned.
- provitamin D3 => vitamin D3 in the cytosol. HMR 2114, no gene assigned.
- H+ + NADPH + O2 + vitamin D3 => calcidiol + H2O + NADP+ in the cytosol. HMR_2115 (EC 1.14.13.159), encoded by cyp2r1 or ENSOTSG00005018250. PMID 15465040, 7937829.
- calcidiol + H+ + NADPH + O2 => calcitriol + H2O + NADP+ in the cytosol. HMR_2118 (EC 1.14.13.13), encoded by (LOC112236324 or lrp2a) and (LOC112262073 or LOC112254699) and cubn. PMID 11856765, 12855575.
- calcidiol + H+ + NADPH + O2 => 23s,25-dihydroxyvitamin D3 + H2O + NADP+ in the cytosol. HMR_2129 (EC 1.14.13.-), encoded by coq6 or ENSOTSG00005004474 or LOC112231806 or ENSOTSG00005019278 or ENSOTSG00005041580. PMID 11012668.
- 23s,25-dihydroxyvitamin D3 + H+ + NADH + O2 => 23S,25,26-trihydroxyvitamin D3 + H2O + NAD+ in the cytosol. HMR_2131 (EC 1.14.13.-), encoded by coq6 or ENSOTSG00005004474 or LOC112231806 or ENSOTSG00005019278 or ENSOTSG00005041580. PMID 11012668.
- 23S,25,26-trihydroxyvitamin D3 + O2 => 25-hydroxyvitamin D3-26,23-lactol + H2O2 in the cytosol. HMR_2133 (EC 1.14.13.-), encoded by coq6 or ENSOTSG00005004474 or LOC112231806 or ENSOTSG00005019278 or ENSOTSG00005041580. PMID 11012668.
- 25-hydroxyvitamin D3-26,23-lactol + O2 => 25-hydroxyvitamin D3-26,23-lactone + H2O2 in the cytosol. HMR_2135 (EC 1.14.13.-), encoded by coq6 or ENSOTSG00005004474 or LOC112231806 or ENSOTSG00005019278 or ENSOTSG00005041580. PMID 11012668.
- calcidiol + H+ + NADPH + O2 => (24R)-24,25-dihydroxycalciol + H2O + NADP+ in the cytosol. HMR_2137 (EC 1.14.13.126), encoded by cyp24a1 or LOC112267058. PMID 12466393, 12485911.
- (24R)-24,25-dihydroxycalciol + H+ + NADH + O2 => calcitetrol + H2O + NAD+ in the cytosol. HMR_2139 (EC 1.14.13.126), encoded by cyp24a1 or LOC112267058.
- calcitetrol + H+ + NADPH + O2 => 24-oxo-1alpha,25-dihydroxyvitamin D3 + 2 H2O + NADP+ in the cytosol. HMR_2142 (EC 1.14.13.-), encoded by coq6 or ENSOTSG00005004474 or LOC112231806 or ENSOTSG00005019278 or ENSOTSG00005041580.
- 24-oxo-1alpha,25-dihydroxyvitamin D3 + H+ + NADPH + O2 => 24-oxo-1alpha,23,25-trihydroxyvitamin D3 + H2O + NADP+ in the cytosol. HMR_2144 (EC 1.14.13.-), encoded by coq6 or ENSOTSG00005004474 or LOC112231806 or ENSOTSG00005019278 or ENSOTSG00005041580. PMID 11012668.
- previtamin D3 <=> vitamin D3 in the cytosol. HMR_8014, no gene assigned.
- previtamin D3 <=> tachysterol 3 in the cytosol. HMR_8013, no gene assigned.
- NADPH + O2 + 24,25,26,27-Tetranor-23-Oxo-Hydroxyvitamin D3 => calcitroic acid + H2O + NADP+ in the cytosol. RE3144 (EC 2.3.1.16), no gene assigned. PMID 11012668.
- NADPH + O2 + 24,25,26,27-Tetranor-23-Oxo-Hydroxyvitamin D3 => calcitroic acid + H2O + NADP+ in the mitochondria. RE3144, encoded by cyp24a1 or LOC112267058. PMID 11012668.

Subsystem: Vitamin D metabolism